Clusters of the STRING functional association network
Organism: Streptomyces coelicolor A3(2)
Each line gives the genes, then the name.

SCO0132, SCO6350, SCO6351, SCO7134, SCO7143, SCO7173 -> Orc1-like, AAA ATPase domain, and Alpha/beta hydrolase family
SCO7127, SCO7128, SCO7129, SCO7130, SCO7131, SCO7132 -> Mixed, incl. Alpha/beta hydrolase family, and Domain of unknown function DUF427
SCO0134, SCO0135, SCO0464, SCO0465, SCO0466, SCO0467 -> Mixed, incl. Alpha/beta hydrolase family, and mRNA catabolic process
SCO0302, SCO0303, SCO0304, SCO4976, SCO4977, SCO4978 -> Mixed, incl. Cytolysis, and MftR, C-terminal
SCO0240, SCO0241, SCO0242, SCO0243, SCO0847, SCO0848, SCO0849, SCO0850, SCO1111, SCO1425, SCO1426, SCO1427, SCO1504, SCO2259, SCO2260, SCO2329, SCO2330, SCO3048, SCO3049, SCO3204, SCO3205, SCO3217, SCO3335, SCO3336, SCO4413, SCO4414, SCO4415, SCO4663, SCO5049, SCO5325, SCO5416, SCO5417, SCO5533, SCO6745, SCO6746, SCO6747, SCO7107, SCO7108, SCO7141, SCO7258, SCO7305, SCO7306, SCO7307, SCO7308, SCO7309, SCO7727, SCO7728, SCO7729, SCO7730, SCO7779, SCO7780, SCO7815, SCO7816, SCP1.36c, SCP1.37 -> Mixed, incl. Sequence-specific DNA binding, and Bacterial transcriptional activator domain
SCO0240, SCO0241, SCO0242, SCO0243, SCO1111, SCO1425, SCO1426, SCO1427, SCO1504, SCO2259, SCO2260, SCO2329, SCO2330, SCO3048, SCO3049, SCO3217, SCO3335, SCO3336, SCO4413, SCO4414, SCO4415, SCO4663, SCO5325, SCO5416, SCO5417, SCO6745, SCO6746, SCO6747, SCO7258, SCO7305, SCO7306, SCO7307, SCO7308, SCO7309, SCO7779, SCO7780, SCP1.36c, SCP1.37 -> Mixed, incl. DJ-1/PfpI, and Bacterial transcriptional activator domain
SCO1111, SCO1425, SCO1426, SCO1427, SCO1504, SCO2259, SCO2260, SCO2329, SCO2330, SCO3048, SCO3049, SCO3217, SCO3335, SCO3336, SCO4663, SCO5325, SCO6745, SCO6746, SCO6747, SCO7258, SCO7305, SCO7306, SCO7307, SCO7308, SCO7309 -> Mixed, incl. DJ-1/PfpI, and Bacterial transcriptional activator domain
SCO1111, SCO1504, SCO2259, SCO2260, SCO2329, SCO2330, SCO3048, SCO3049, SCO3217, SCO3335, SCO3336, SCO4663, SCO5325, SCO6745, SCO6746, SCO6747, SCO7258 -> Mixed, incl. DJ-1/PfpI, and Molybdopterin cofactor biosynthetic process
SCO1111, SCO1504, SCO3048, SCO3049, SCO3217, SCO5325 -> Mixed, incl. PaaX-like protein, and Cytosolic acyl coenzyme A thioester hydrolase
SCO2329, SCO2330, SCO3335, SCO3336, SCO6745, SCO6746, SCO6747 -> DJ-1/PfpI, and Uracil catabolic process
SCO7305, SCO7306, SCO7307, SCO7308, SCO7309 -> Mixed, incl. LysE type translocator, and Protein of unknown function DUF488
SCO5416, SCO5417, SCO7779, SCO7780, SCP1.36c, SCP1.37 -> Mixed, incl. Transcription regulator HTH, AraC- type, and AraC-type transcription regulator, ligand-binding domain
SCO3204, SCO3205, SCO5049, SCO5533, SCO7107, SCO7108, SCO7141, SCO7727, SCO7728, SCO7729, SCO7730, SCO7815, SCO7816 -> Mixed, incl. Probable malonic semialdehyde reductase RutE-like, and Gcn5-related N-acetyltransferase
SCO3204, SCO3205, SCO5049, SCO5533, SCO7141, SCO7727 -> Mixed, incl. Probable malonic semialdehyde reductase RutE-like, and Ferrous iron binding
SCO7107, SCO7108, SCO7728, SCO7729, SCO7730 -> Gcn5-related N-acetyltransferase, and Pirin
SCO0307, SCO0308, SCO1068, SCO4297, SCO4298, SCO4299, SCO4944, SCO4945, SCO6370, SCO6371, SCO6372, SCO6539, SCO6674, SCO6675, SCO6676, SCO6925, SCO6926, SCO7140, SCO7366, mmyB -> Mixed, incl. MmyB-like transcription regulator ligand binding, and MDMPI C-terminal
SCO0307, SCO0308, SCO1068, SCO4944, SCO4945, SCO6539, SCO6674, SCO6675, SCO6676, SCO6925, SCO6926, SCO7140, SCO7366, mmyB -> MmyB-like transcription regulator ligand binding, and MDMPI C-terminal
SCO4944, SCO4945, SCO6539, SCO6925, SCO6926 -> Mixed, incl. Cinnamyl alcohol dehydrogenase-like, and Helix-turn-helix domain
SCO1068, SCO6674, SCO6675, SCO6676, SCO7366 -> MDMPI C-terminal, and MmyB-like transcription regulator ligand binding
SCO0333, SCO0779, SCO0780, SCO1337, SCO1338, SCO1339, SCO1340, SCO1341, SCO1604, SCO2339, SCO2340, SCO2642, SCO2989, SCO2990, SCO2991, SCO2992, SCO3054, SCO3055, SCO3056, SCO3064, SCO3065, SCO3419, SCO3422, SCO4220, SCO4221, SCO4222, SCO4342, SCO4368, SCO4369, SCO4370, SCO4371, SCO4436, SCO4674, SCO5068, SCO5069, SCO5254, SCO5255, SCO6401, SCO6518, SCO6519, SCO7269, SCO7271, SCO7608, SCO7722, SCP1.219 -> Mixed, incl. Protein of unknown function DUF664, and Glyoxalase-like domain, group 6
SCO0333, SCO0779, SCO0780, SCO1337, SCO1338, SCO1339, SCO1340, SCO1341, SCO1604, SCO2339, SCO2340, SCO2989, SCO2990, SCO2991, SCO2992, SCO3054, SCO3055, SCO3056, SCO3064, SCO3065, SCO4220, SCO4221, SCO4222, SCO4342, SCO4436, SCO4674, SCO5068, SCO5069, SCO5254, SCO5255, SCO6401, SCO6518, SCO6519, SCO7269, SCO7271, SCO7608, SCO7722, SCP1.219 -> Mixed, incl. Protein of unknown function DUF664, and Glyoxalase-like domain, group 6
SCO0779, SCO0780, SCO1337, SCO1338, SCO1339, SCO1340, SCO1341, SCO1604, SCO2989, SCO2990, SCO2991, SCO2992, SCO3054, SCO3055, SCO3056, SCO3064, SCO3065, SCO4220, SCO4221, SCO4222, SCO4342, SCO4436, SCO4674, SCO5068, SCO5069, SCO5254, SCO5255, SCO6401, SCO6518, SCO6519, SCO7608, SCO7722, SCP1.219 -> Mixed, incl. Glyoxalase-like domain, group 6, and Protein of unknown function DUF664
SCO1604, SCO2989, SCO2990, SCO2991, SCO2992, SCO3054, SCO3055, SCO3056, SCO3064, SCO3065, SCO4220, SCO4221, SCO4222, SCO4342, SCO4436, SCO4674, SCO5254, SCO5255, SCO6401, SCO6518, SCO6519, SCO7608, SCO7722, SCP1.219 -> Mixed, incl. Glyoxalase-like domain, group 6, and Protein of unknown function DUF664
SCO1604, SCO2989, SCO2990, SCO2991, SCO2992, SCO3054, SCO3055, SCO3056, SCO3064, SCO3065, SCO4220, SCO4221, SCO4222, SCO4342, SCO4674, SCO6401, SCO7608, SCO7722, SCP1.219 -> Protein of unknown function DUF664, and Glyoxalase-like domain, group 6
SCO1604, SCO3054, SCO3055, SCO3056, SCO4220, SCO4342, SCO4674, SCO6401, SCO7608, SCO7722, SCP1.219 -> Protein of unknown function DUF664, and Glyoxalase-like domain, group 6
SCO1604, SCO4220, SCO4342, SCO4674, SCO7608, SCP1.219 -> Protein of unknown function DUF664, and Glyoxalase-like domain, group 6
SCO4436, SCO5254, SCO5255, SCO6518, SCO6519 -> Mixed, incl. Peptidase S24-like, and Nickel
SCO1337, SCO1338, SCO1339, SCO1340, SCO1341 -> Mixed, incl. Tetracyclin repressor-like, C-terminal, group 31, and Protein of unknown function (DUF664)
SCO0333, SCO2339, SCO2340, SCO7269, SCO7271 -> Mixed, incl. Terpene catabolic process, and Potassium channel, voltage-dependent, beta subunit, KCNAB-related
SCO2642, SCO3419, SCO4368, SCO4369, SCO4370, SCO4371 -> Mixed, incl. Platelet-activating factor acetylhydrolase, isoform II, and Integrin alpha beta-propellor
SCO1913, SCO1914, SCO1915, SCO1982, SCO1983, SCO1986, SCO1987, SCO1988, SCO2811, SCO2812, SCO2813, SCO2856, SCO2888, SCO2889, SCO4058, SCO4059, SCO4452, SCO4453, SCO4756, SCO4757, SCO6983, SCO7145, SCO7146, SCO7147, SCO7148, SCO7149, SCO7282, SCO7527, SCO7528, SCO7529 -> Mostly uncharacterized, incl. PhnB-like, and Domain of unknown function DUF6596
SCO1982, SCO1983, SCO1986, SCO1987, SCO1988, SCO2856, SCO2888, SCO2889, SCO4058, SCO4059, SCO4452, SCO4453, SCO4756, SCO4757, SCO6983, SCO7282, SCO7527, SCO7528, SCO7529 -> Mixed, incl. PhnB-like, and Domain of unknown function DUF6596
SCO2856, SCO2888, SCO2889, SCO4058, SCO4059, SCO4452, SCO4453, SCO4756, SCO4757, SCO6983, SCO7282 -> Mixed, incl. Domain of unknown function DUF6596, and PhnB-like
SCO2856, SCO4452, SCO4453, SCO4756, SCO4757 -> Domain of unknown function DUF6596, and YCII-related
SCO1982, SCO1983, SCO1986, SCO1987, SCO1988 -> Mixed, incl. Nucleotidyltransferase domain, and Endoribonuclease L-PSP
SCO2811, SCO2812, SCO2813, SCO7145, SCO7146 -> Mixed, incl. MarR family, and Dihydrofolate reductase activity
SCO1505, SCO1598, SCO1599, SCO2563, SCO2596, SCO2597, SCO3124, SCO3906, SCO3908, SCO3909, SCO4649, SCO4652, SCO4653, SCO4654, SCO4659, SCO4660, SCO4661, SCO4662, SCO4701, SCO4702, SCO4703, SCO4704, SCO4705, SCO4706, SCO4707, SCO4708, SCO4709, SCO4710, SCO4711, SCO4712, SCO4713, SCO4714, SCO4715, SCO4716, SCO4717, SCO4718, SCO4719, SCO4720, SCO4721, SCO4725, SCO4727, SCO4728, SCO4729, SCO4730, SCO4734, SCO4735, SCO5591, SCO5595, SCO5624, SCO5736 -> Ribosomal subunit
SCO0416, SCO0417, SCO0418, SCO0419, SCO2235, SCO2236, SCO2237, SCO3537, SCO3538, SCO5853, SCO6714, SCO7171, SCO7172, SCO7287, SCO7288, SCO7627 -> Mixed, incl. Toxin-antitoxin system, and Dihydrofolate reductase activity
SCO0315, SCO0420, SCO1176, SCO1546, SCO1889, SCO1912, SCO1916, SCO2528, SCO2640, SCO2769, SCO3345, SCO3614, SCO3615, SCO3658, SCO4089, SCO4984, SCO5139, SCO5353, SCO5354, SCO5355, SCO5356, SCO5512, SCO5513, SCO5514, SCO5522, SCO5523, SCO5529, SCO5553, SCO5554, SCO5739, SCO5744, SCO5793, SCO6222, SCO6438, SCO7154 -> Lysine biosynthesis, and Valine, leucine and isoleucine biosynthesis
SCO0416, SCO0417, SCO0418, SCO0419, SCO5853, SCO6714, SCO7171, SCO7172, SCO7287, SCO7288, SCO7627 -> Mixed, incl. Dihydrofolate reductase activity, and Protein of unknown function DUF998
